L-tryptophan degradation via kynurenine pathway in Dyella telluris

Class: Amino-acid degradation. Proteins placed by automatic annotation (unreviewed entries).

Sub-pathway: L-kynurenine from L-tryptophan
Step 1 of 2: tryptophan 2,3-dioxygenase (EC 1.13.11.11). Genes: kynA (H8F01_06510, A0A7G8Q7L6)
  L-tryptophan + O2 = N-formyl-L-kynurenine [RHEA:24536]
